EMBL GEMs Pleomorphomonas koreensis DSM 23070: 4 hydroxyphenylacetate catabolism
Organism: Pleomorphomonas koreensis DSM 23070
7 reactions and 5 genes.
The model file names no subsystems; reactions are grouped by the subsystem or pathway that their identifiers have in BiGG, VMH, KEGG or MetaCyc, so a group may be only a fragment of its pathway.

1. 4 hydroxyphenylacetate 3 monooxygenase FADH2 (4HOXPACMOF), EC 1.14.14.9
   FADH2 + O2 + 4-Hydroxyphenylacetate -> FAD + H2O + 3-4-Dihydroxyphenylacetate  (cytosol)
   Genes: WP_026782695.1

2. 3 4 dihydroxyphenylacetate 2 3 dioxygenase (DHPDO), EC 1.13.11.15
   O2 + 3-4-Dihydroxyphenylacetate -> H+ + 2-Hydroxy-5-carboxymethylmuconate-Semialdehyde  (cytosol)

3. 4 carboxy 2 hydroxymuconate 6 semialdehyde dehydrogenase (CMCMSAD), EC 1.2.1.60
   H2O + NAD+ + 2-Hydroxy-5-carboxymethylmuconate-Semialdehyde -> 2 H+ + NADH + 5-Carboxymethyl-2-hydroxymuconate  (cytosol)

4. 4 hydroxyphenylacetate 3 monooxygenase nadh (HPA3MO), EC 1.14.14.9
   H+ + NADH + O2 + 4-Hydroxyphenylacetate -> H2O + NAD+ + 3-4-Dihydroxyphenylacetate  (cytosol)
   Genes: WP_026782695.1 or WP_053239688.1 or WP_084798332.1

5. 5 carboxy 2 oxohept 3 enedioate decarboxylation (OPTCCL)
   H+ + 5-Carboxy-2-oxohept-3-enedioate -> CO2 + 2-Hydroxyhepta-2-4-dienedioate  (cytosol)

6. 2hh24dd hydratase (2HH24DDH)
   H2O + 2-Hydroxyhepta-2-4-dienedioate -> 4-Hydroxy-2-ketopimelate  (cytosol)

7. 4h2kpi Lyase (4H2KPILY), EC 4.1.2.52
   4-Hydroxy-2-ketopimelate -> Pyruvate + Succinic semialdehyde  (cytosol)
   Genes: WP_026782843.1 or WP_053239622.1